# Phosphonate and phosphinate metabolism - Drosophila arizonae
KEGG pathway daz00440
Organism: Drosophila arizonae (Eukaryotes > Animals > Insects > Diptera)
Genes are placed on KEGG's reference pathway by orthology. The organism may not use every step.
Class: Metabolism > Metabolism of other amino acids

Natural products containing carbon-phosphorous bonds, so-called C-P compounds, are derivatives of phosphonate and phosphinate with substitution of alkyl group for hydrogen of phosphorus-hydrogen bonds. C-P compounds have been found in many organisms, but only protists and bacteria, mostly Actinobacteria, have biosynthetic capacity. A common reaction in the biosynthetic pathway is C-P bond forming reaction from phosphoenolpyruvate (PEP) to phosphonopyruvate (PnPy) catalyzed by PEP phosphomutase. 2-Aminoethylphosphonate (AEP) is the most abundant C-P compound in the natural world. AEP derivatives include phosphonoprotein, phosphonoglycan, and phosphonolipid. Other known C-P compounds are bioactive substances used in medicine (antibiotics) and agriculture (herbicide) such as fosfomycin, FR-33289, rhizocticin, and bialaphos.

## Reactions
* 2-Aminoethylphosphonate => CMP-2-aminoethylphosphonate. CTP + 2-Aminoethylphosphonate <=> Diphosphate + CMP-2-aminoethylphosphonate (R04247, EC 2.7.7.14). Catalysed by ethanolamine-phosphate cytidylyltransferase: Pect (108610886).
* CMP-2-aminoethylphosphonate => Diacylglyceryl-2-aminoethylphosphonate. CMP-2-aminoethylphosphonate + 1,2-Diacyl-sn-glycerol <=> CMP + Diacylglyceryl-2-aminoethylphosphonate (R04920, EC 2.7.8.1). Catalysed by ethanolaminephosphotransferase: 108609832, 108610048; choline/ethanolamine phosphotransferase: bbc (108615613).
* N-Trimethyl-2-aminoethylphosphonate => CMP-N-trimethyl-2-aminoethylphosphonate. CTP + N-Trimethyl-2-aminoethylphosphonate <=> Diphosphate + CMP-N-trimethyl-2-aminoethylphosphonate (R02590, EC 2.7.7.15). Catalysed by choline-phosphate cytidylyltransferase: Pcyt2 (108613613).
* CMP-N-trimethyl-2-aminoethylphosphonate => Diacylglyceryl-N-trimethyl-2-aminoethylphosphonate. CMP-N-trimethyl-2-aminoethylphosphonate + 1,2-Diacyl-sn-glycerol <=> CMP + Diacylglyceryl-N-trimethyl-2-aminoethylphosphonate (R04922, EC 2.7.8.2). Catalysed by choline/ethanolamine phosphotransferase: bbc.
